# Phenylalanine, tyrosine and tryptophan biosynthesis - Pseudomonas zeae
KEGG pathway pze00400
Organism: Pseudomonas zeae (Prokaryotes > Bacteria > other Gammaproteobacteria > Pseudomonas)
Derived from the reference map by orthology, which does not show that the pathway is active here.
Class: Metabolism > Amino acid metabolism

[Shikimate pathway, phosphoenolpyruvate + erythrose-4P => chorismate (module M00022, complete in this genome)]
(1) Phosphoenolpyruvate + D-Erythrose 4-phosphate => 2-Dehydro-3-deoxy-D-arabino-heptonate 7-phosphate. Phosphoenolpyruvate + D-Erythrose 4-phosphate + H2O <=> 2-Dehydro-3-deoxy-D-arabino-heptonate 7-phosphate + Orthophosphate (R01826, EC 2.5.1.54). Catalysed by 3-deoxy-7-phosphoheptulonate synthase: HU754_013335, HU754_021195, HU754_021285.
(2) 2-Dehydro-3-deoxy-D-arabino-heptonate 7-phosphate => 3-Dehydroquinate. 2-Dehydro-3-deoxy-D-arabino-heptonate 7-phosphate <=> 3-Dehydroquinate + Orthophosphate (R03083, EC 4.2.3.4). Catalysed by 3-dehydroquinate synthase: aroB (HU754_003165).
(3) 3-Dehydroquinate <=> 3-Dehydroshikimate. 3-Dehydroquinate <=> 3-Dehydroshikimate + H2O (R03084, EC 4.2.1.10). Catalysed by 3-dehydroquinate dehydratase II: aroQ (HU754_004510), aroQ (HU754_026035).
(4) 3-Dehydroshikimate <=> Shikimate. Shikimate + NADP+ <=> 3-Dehydroshikimate + NADPH + H+ (R02413, EC 1.1.1.25). Catalysed by shikimate dehydrogenase: aroE (HU754_001160).
(5) Shikimate => Shikimate 3-phosphate. ATP + Shikimate <=> ADP + Shikimate 3-phosphate (R02412, EC 2.7.1.71). Catalysed by shikimate kinase: aroK (HU754_003160).
(6) Shikimate 3-phosphate <=> 5-O-(1-Carboxyvinyl)-3-phosphoshikimate. Phosphoenolpyruvate + Shikimate 3-phosphate <=> Orthophosphate + 5-O-(1-Carboxyvinyl)-3-phosphoshikimate (R03460, EC 2.5.1.19). Catalysed by cyclohexadieny/prephenate dehydrogenase / 3-phosphoshikimate 1-carboxyvinyltransferase: HU754_021540.
(7) 5-O-(1-Carboxyvinyl)-3-phosphoshikimate => Chorismate. 5-O-(1-Carboxyvinyl)-3-phosphoshikimate <=> Chorismate + Orthophosphate (R01714, EC 4.2.3.5). Catalysed by chorismate synthase: aroC (HU754_010185).

[Tryptophan biosynthesis, chorismate => tryptophan (module M00023, complete in this genome)]
(1) Chorismate => Anthranilate. Chorismate + Ammonia <=> Anthranilate + Pyruvate + H2O (R00985, EC 4.1.3.27). Catalysed by anthranilate synthase component I: trpE (HU754_027350); anthranilate synthase component II: HU754_027340. Alternatively: Chorismate + L-Glutamine <=> Anthranilate + Pyruvate + L-Glutamate (R00986, EC 4.1.3.27). Catalysed by anthranilate synthase component I: trpE; anthranilate synthase component II: HU754_027340.
(2) Anthranilate <=> N-(5-Phospho-D-ribosyl)anthranilate. N-(5-Phospho-D-ribosyl)anthranilate + Diphosphate <=> Anthranilate + 5-Phospho-alpha-D-ribose 1-diphosphate (R01073, EC 2.4.2.18). Catalysed by anthranilate phosphoribosyltransferase: trpD (HU754_027335).
(3) N-(5-Phospho-D-ribosyl)anthranilate <=> 1-(2-Carboxyphenylamino)-1-deoxy-D-ribulose 5-phosphate (R03509, EC 5.3.1.24). Catalysed by phosphoribosylanthranilate isomerase: HU754_019515.
(4) 1-(2-Carboxyphenylamino)-1-deoxy-D-ribulose 5-phosphate <=> Indoleglycerol phosphate. 1-(2-Carboxyphenylamino)-1-deoxy-D-ribulose 5-phosphate <=> Indoleglycerol phosphate + CO2 + H2O (R03508, EC 4.1.1.48). Catalysed by indole-3-glycerol phosphate synthase: trpC (HU754_027330).
(5) Indoleglycerol phosphate <=> L-Tryptophan. L-Serine + Indoleglycerol phosphate <=> L-Tryptophan + D-Glyceraldehyde 3-phosphate + H2O (R02722, EC 4.2.1.20). Catalysed by tryptophan synthase alpha chain: trpA (HU754_001555); tryptophan synthase beta chain: trpB (HU754_001550).

[Phenylalanine biosynthesis, chorismate => phenylpyruvate => phenylalanine (module M00024, complete in this genome)]
(1) Chorismate <=> Prephenate (R01715, EC 5.4.99.5). Catalysed by chorismate mutase: HU754_011770; chorismate mutase / prephenate dehydratase: pheA (HU754_021550).
(2) Prephenate => Phenylpyruvate. Prephenate <=> Phenylpyruvate + H2O + CO2 (R01373, EC 4.2.1.51, 4.2.1.91). Catalysed by cyclohexadienyl dehydratase: HU754_020300; chorismate mutase / prephenate dehydratase: pheA.
(3) Phenylpyruvate <=> L-Phenylalanine. L-Phenylalanine + 2-Oxoglutarate <=> Phenylpyruvate + L-Glutamate (R00694, EC 2.6.1.1, 2.6.1.57, 2.6.1.9). Catalysed by aspartate aminotransferase: HU754_009040; histidinol-phosphate aminotransferase: hisC (HU754_005815), hisC (HU754_021545); aromatic-amino-acid transaminase: HU754_019650.

[Tyrosine biosynthesis, chorismate => arogenate => tyrosine (module M00040, complete in this genome)]
(1) Chorismate <=> Prephenate. Reaction R01715 (HU754_011770, pheA), as in step 1 of module M00024.
(2) Prephenate => L-Arogenate. Oxaloacetate + L-Arogenate <=> L-Aspartate + Prephenate (R01731, EC 2.6.1.57). Catalysed by aromatic-amino-acid transaminase: HU754_019650.
(3) L-Arogenate => L-Tyrosine. L-Arogenate + NAD+ <=> L-Tyrosine + CO2 + NADH + H+ (R00732, EC 1.3.1.43). Catalysed by cyclohexadieny/prephenate dehydrogenase / 3-phosphoshikimate 1-carboxyvinyltransferase: HU754_021540.

[Tyrosine biosynthesis, chorismate => HPP => tyrosine (module M00025, partly present)]
(1) Chorismate <=> Prephenate. Reaction R01715 (HU754_011770, pheA), as in step 1 of module M00024.
(2) Prephenate <=> 3-(4-Hydroxyphenyl)pyruvate. Prephenate + NAD+ <=> 3-(4-Hydroxyphenyl)pyruvate + CO2 + NADH + H+ (R01728, EC 1.3.1.12). Catalysed by cyclohexadieny/prephenate dehydrogenase / 3-phosphoshikimate 1-carboxyvinyltransferase: HU754_021540.
(3) 3-(4-Hydroxyphenyl)pyruvate <=> L-Tyrosine. L-Tyrosine + 2-Oxoglutarate <=> 3-(4-Hydroxyphenyl)pyruvate + L-Glutamate (R00734, EC 2.6.1.1, 2.6.1.57, 2.6.1.9). Catalysed by aspartate aminotransferase: HU754_009040; histidinol-phosphate aminotransferase: hisC; aromatic-amino-acid transaminase: HU754_019650.

[Further reactions]
  L-Arogenate => L-Phenylalanine. L-Arogenate <=> L-Phenylalanine + H2O + CO2 (R00691, EC 4.2.1.51, 4.2.1.91). Catalysed by cyclohexadienyl dehydratase: HU754_020300; chorismate mutase / prephenate dehydratase: pheA.
  3-Dehydroshikimate => 3,4-Dihydroxybenzoate. 3-Dehydroshikimate <=> 3,4-Dihydroxybenzoate + H2O (R01627, EC 4.2.1.118). Catalysed by 3-dehydroshikimate dehydratase: HU754_026050.
  Shikimate <=> 3-Dehydroshikimate. Shikimate + PQQ <=> 3-Dehydroshikimate + PQQH2 (R02415, EC 1.1.5.8). Catalysed by quinate dehydrogenase (quinone): HU754_014285.
  Shikimate <=> 3-Dehydroshikimate. Shikimate + NAD+ <=> 3-Dehydroshikimate + NADH + H+ (R06847, EC 1.1.1.24). Catalysed by quinate/shikimate dehydrogenase (NAD+): HU754_026040.
  Indoleglycerol phosphate <=> Indole. Indoleglycerol phosphate <=> Indole + D-Glyceraldehyde 3-phosphate (R02340, EC 4.2.1.20). Catalysed by tryptophan synthase alpha chain: trpA; tryptophan synthase beta chain: trpB.
  Indole => L-Tryptophan. L-Serine + Indole <=> L-Tryptophan + H2O (R00674, EC 4.2.1.20). Catalysed by tryptophan synthase alpha chain: trpA; tryptophan synthase beta chain: trpB.
  L-Phenylalanine => L-Tyrosine. Tetrahydrobiopterin + L-Phenylalanine + Oxygen <=> Dihydrobiopterin + L-Tyrosine + H2O (R01795, EC 1.14.16.1). Catalysed by phenylalanine-4-hydroxylase: phhA (HU754_009050).
  Quinate <=> 3-Dehydroquinate. Quinate + NAD+ <=> 3-Dehydroquinate + NADH + H+ (R01872, EC 1.1.1.24). Catalysed by quinate/shikimate dehydrogenase (NAD+): HU754_026040.
  Quinate <=> 3-Dehydroquinate. Quinate + PQQ <=> PQQH2 + 3-Dehydroquinate (R01873, EC 1.1.5.8). Catalysed by quinate dehydrogenase (quinone): HU754_014285.

[Modules complete in this genome]
  Shikimate pathway, phosphoenolpyruvate + erythrose-4P => chorismate (M00022)
  Tryptophan biosynthesis, chorismate => tryptophan (M00023)
  Phenylalanine biosynthesis, chorismate => phenylpyruvate => phenylalanine (M00024)
  Tyrosine biosynthesis, chorismate => arogenate => tyrosine (M00040)
